CDP-diacylglycerol biosynthesis I

Organism: Zea mays NC358
Source: MaizeGDB_E2P2_NC358 E2P2 pathway table (computationally predicted pathway/genome database)

Identifier: PWY-5667
Synonyms: CDP-diacylglycerol biosynthesis
Pathway class: CDP-diacylglycerol Biosynthesis
Part of: phosphatidylglycerol biosynthesis II (non-plastidic)
Linked pathways: glycerone phosphate -> glycolysis I (from glucose 6-phosphate); a CDP-diacylglycerol -> cardiolipin biosynthesis I -> phosphatidylserine and phosphatidylethanolamine biosynthesis I
Evidence in the reference record: experimental

Summary (from the reference record of this pathway):
Phospholipids are important membrane components. Most of the phospholipids belong to the category of phosphoglycerides. The simplest phosphoglycerides, which are known as phosphatidates, are composed of a glycerol molecule attached to two fatty acids and one phosphate group. The carboxyl group of each fatty acid is esterified to the hydroxyl groups on carbon-1 and carbon-2 of the glycerol molecule, while the phosphate group is attached to carbon-3 by an ester link. Phosphatidates are precursors for many phosphoglycerides found in animals, plants and yeast, including a phosphatidylinositol, a phosphatidylserine, a phosphatidylethanolamine, and a cardiolipin. As part of the synthesis of these phosphoglycerides, either the phosphatidate or the modifying compound need to be activated by CTP. In some cases, the modifying compound is activated, as in the case of choline and ethanolamine, which form CDP-choline and CDP-ethanolamine, respectively. However, in the case of other compounds, such as L-serine and myo-inositol, the phosphatidate is activated first, forming a CDP-diacylglycerol, which then reacts with the modifying compound to form the phosphoglyceride. In plants, this pathway is found in the cytosol. A variant pathway, CDP-diacylglycerol biosynthesis II operates in the plastid and provides the primary source of phosphatidyl glycerol in the plastids. More information can be found in superpathway of phospholipid biosynthesis II (plants).

Reactions in order:
1. glycerone phosphate + NAD(P)H + H+ => sn-glycerol 3-phosphate + NAD(P)+ (EC 1.1.1.94; GLYC3PDEHYDROGBIOSYN-RXN)
   no enzyme is linked to this step in the database
2. an acyl-CoA + sn-glycerol 3-phosphate => a 2-lysophosphatidate + coenzyme A (EC 2.3.1.15; RXN-1381)
   enzyme: glycerol-3-phosphate 1-O-acyltransferase, encoded by Zm00037ab005440, Zm00037ab024910, Zm00037ab048300, Zm00037ab056650, Zm00037ab063630, Zm00037ab115890, Zm00037ab127890, Zm00037ab137450, Zm00037ab148260, Zm00037ab160040, Zm00037ab174180, Zm00037ab227150, Zm00037ab294090, Zm00037ab327630, Zm00037ab351760, Zm00037ab355550, Zm00037ab363080, Zm00037ab399890
3. an acyl-CoA + a 2-lysophosphatidate => a phosphatidate + coenzyme A (EC 2.3.1.51; RXN-1623)
   enzyme: 1-acylglycerol-3-phosphate O-acyltransferase, encoded by Zm00037ab102970, Zm00037ab115210, Zm00037ab152220, Zm00037ab166960, Zm00037ab223090, Zm00037ab296400
4. CTP + a phosphatidate + H+ => a CDP-diacylglycerol + diphosphate (EC 2.7.7.41; CDPDIGLYSYN-RXN)
   enzyme: phosphatidate cytidylyltransferase, encoded by Zm00037ab046360, Zm00037ab097920, Zm00037ab153460, Zm00037ab191820, Zm00037ab203790, Zm00037ab210900, Zm00037ab233480, Zm00037ab374520

Genes (32): Zm00037ab005440, Zm00037ab024910, Zm00037ab048300, Zm00037ab056650, Zm00037ab063630, Zm00037ab115890, Zm00037ab127890, Zm00037ab137450, Zm00037ab148260, Zm00037ab160040, Zm00037ab174180, Zm00037ab227150, Zm00037ab294090, Zm00037ab327630, Zm00037ab351760, Zm00037ab355550, Zm00037ab363080, Zm00037ab399890, Zm00037ab102970, Zm00037ab115210, Zm00037ab152220, Zm00037ab166960, Zm00037ab223090, Zm00037ab296400, Zm00037ab046360, Zm00037ab097920, Zm00037ab153460, Zm00037ab191820, Zm00037ab203790, Zm00037ab210900, Zm00037ab233480, Zm00037ab374520
